Pathway: Porphyrin metabolism - Corynebacterium marinum
KEGG pathway cmq00860
Organism: Corynebacterium marinum (Prokaryotes > Bacteria > Actinomycetota > Corynebacterium)
Genes are placed on KEGG's reference pathway by orthology. The organism may not use every step.
Class: Metabolism > Metabolism of cofactors and vitamins

Porphyrins are a group of chemical compounds with the backbone ring structure consisting of four linked pyrrole units. Metal complexes of porphyrins, as well as those of corrinoids with the one-carbon shorter ring structure, play important biological roles. They include iron-containing heme, magnesium-containing chlorophyll, nickel-containing coenzyme F430 and cobalt-containing cobamide (such as vitamin B12 coenzyme) as shown in this map.

## Heme biosynthesis, bacteria, glutamyl-tRNA => coproporphyrin III => heme (module M00926, complete in this genome)
(1) L-Glutamyl-tRNA(Glu) => (S)-4-Amino-5-oxopentanoate. L-Glutamyl-tRNA(Glu) + NADPH + H+ <=> (S)-4-Amino-5-oxopentanoate + tRNA(Glu) + NADP+ (R04109, EC 1.2.1.70). Catalysed by glutamyl-tRNA reductase: hemA (B840_01535).
(2) (S)-4-Amino-5-oxopentanoate => 5-Aminolevulinate. 5-Aminolevulinate <=> (S)-4-Amino-5-oxopentanoate (R02272, EC 5.4.3.8). Catalysed by glutamate-1-semialdehyde 2,1-aminomutase: hemL (B840_01595).
(3) 5-Aminolevulinate => Porphobilinogen. 2 5-Aminolevulinate <=> Porphobilinogen + 2 H2O (R00036, EC 4.2.1.24). Catalysed by porphobilinogen synthase: hemB (B840_01555).
(4) Porphobilinogen => Hydroxymethylbilane. 4 Porphobilinogen + H2O <=> Hydroxymethylbilane + 4 Ammonia (R00084, EC 2.5.1.61). Catalysed by hydroxymethylbilane synthase: hemC (B840_01540).
(5) Hydroxymethylbilane => Uroporphyrinogen III. Hydroxymethylbilane <=> Uroporphyrinogen III + H2O (R03165, EC 4.2.1.75). Catalysed by uroporphyrinogen III methyltransferase / synthase: B840_01550.
(6) Uroporphyrinogen III => Coproporphyrinogen III. Uroporphyrinogen III <=> Coproporphyrinogen III + 4 CO2 (R03197, EC 4.1.1.37). Catalysed by uroporphyrinogen decarboxylase: hemE (B840_01580).
(7) Coproporphyrinogen III => Coproporphyrin III. Coproporphyrinogen III + 3 Oxygen <=> Coproporphyrin III + 3 Hydrogen peroxide (R04178, EC 1.3.3.15). Catalysed by protoporphyrinogen/coproporphyrinogen III oxidase: B840_01585.
(8) Coproporphyrin III => Fe-coproporphyrin III. Fe-coproporphyrin III + 2 H+ <=> Coproporphyrin III + Fe2+ (R11329, EC 4.99.1.9). Catalysed by protoporphyrin/coproporphyrin ferrochelatase: hemH (B840_06420).
(9) Fe-coproporphyrin III => Heme. Fe-coproporphyrin III + 2 Hydrogen peroxide <=> Heme + 2 CO2 + 4 H2O (R11522, EC 1.3.98.5). Catalysed by hydrogen peroxide-dependent heme synthase: B840_07155.

## Heme biosynthesis, plants and bacteria, glutamate => heme (module M00121, partly present)
(1) L-Glutamate => L-Glutamyl-tRNA(Glu). tRNA(Glu) + L-Glutamate + ATP <=> L-Glutamyl-tRNA(Glu) + Diphosphate + AMP (R05578, EC 6.1.1.17). Catalysed by glutamyl-tRNA synthetase: gluQ (B840_00950), gltX (B840_05420).
(2) L-Glutamyl-tRNA(Glu) => (S)-4-Amino-5-oxopentanoate. Reaction R04109 (hemA), as in step 1 of module M00926.
(3) (S)-4-Amino-5-oxopentanoate => 5-Aminolevulinate. Reaction R02272 (hemL), as in step 2 of module M00926.
(4) 5-Aminolevulinate => Porphobilinogen. Reaction R00036 (hemB), as in step 3 of module M00926.
(5) Porphobilinogen => Hydroxymethylbilane. Reaction R00084 (hemC), as in step 4 of module M00926.
(6) Hydroxymethylbilane => Uroporphyrinogen III. Reaction R03165 (B840_01550), as in step 5 of module M00926.
(7) Uroporphyrinogen III => Coproporphyrinogen III. Reaction R03197 (hemE), as in step 6 of module M00926.
(8) Coproporphyrinogen III => Protoporphyrinogen IX. Reaction R03220 or R06895. No gene is listed for this step.
(9) Protoporphyrinogen IX => Protoporphyrin. Protoporphyrinogen IX + 3 Oxygen <=> Protoporphyrin + 3 Hydrogen peroxide (R03222, EC 1.3.3.4). Catalysed by protoporphyrinogen/coproporphyrinogen III oxidase: B840_01585.
(10) Protoporphyrin => Heme. Protoporphyrin + Fe2+ <=> Heme + 2 H+ (R00310, EC 4.98.1.1). Catalysed by protoporphyrin/coproporphyrin ferrochelatase: hemH.

## Further reactions
- Uroporphyrinogen III => Precorrin 2. 2 S-Adenosyl-L-methionine + Uroporphyrinogen III <=> 2 S-Adenosyl-L-homocysteine + Precorrin 2 (R03194, EC 2.1.1.107). Catalysed by uroporphyrin-III C-methyltransferase: B840_07695; uroporphyrinogen III methyltransferase / synthase: B840_01550.
- Sirohydrochlorin => Cobalt-sirohydrochlorin. Sirohydrochlorin + Cobalt ion <=> Cobalt-sirohydrochlorin + 2 H+ (R05807, EC 4.99.1.3). Catalysed by sirohydrochlorin cobaltochelatase: B840_11400.
- Precorrin 3A => Precorrin 3B. Precorrin 3A + Oxygen + NADH + H+ <=> Precorrin 3B + NAD+ + H2O (R05217, EC 1.14.13.83). Catalysed by precorrin-3B synthase: B840_06220.
- Dimethylbenzimidazole => N1-(5-Phospho-alpha-D-ribosyl)-5,6-dimethylbenzimidazole. Nicotinate D-ribonucleotide + Dimethylbenzimidazole <=> Nicotinate + N1-(5-Phospho-alpha-D-ribosyl)-5,6-dimethylbenzimidazole + H+ (R04148, EC 2.4.2.21). Catalysed by nicotinate-nucleotide--dimethylbenzimidazole phosphoribosyltransferase: cobT (B840_08520).
- N1-(5-Phospho-alpha-D-ribosyl)-5,6-dimethylbenzimidazole => alpha-Ribazole. N1-(5-Phospho-alpha-D-ribosyl)-5,6-dimethylbenzimidazole + H2O <=> alpha-Ribazole + Orthophosphate (R04594, EC 3.1.3.73). Catalysed by ribonuclease H / adenosylcobalamin/alpha-ribazole phosphatase: B840_08750.
- Fe-coproporphyrin III => Heme. Fe-coproporphyrin III + 2 S-Adenosyl-L-methionine <=> Heme + 2 CO2 + 2 5'-Deoxyadenosine + 2 L-Methionine (R12002, EC 1.3.98.6). Catalysed by AdoMet-dependent heme synthase: B840_07940.
- Uroporphyrinogen I => Coproporphyrinogen I. Uroporphyrinogen I <=> Coproporphyrinogen I + 4 CO2 (R04972, EC 4.1.1.37). Catalysed by uroporphyrinogen decarboxylase: hemE.
- Protoporphyrin => Magnesium protoporphyrin. ATP + Protoporphyrin + Magnesium cation + H2O <=> ADP + Orthophosphate + Magnesium protoporphyrin + 2 H+ (R03877, EC 6.6.1.1). Catalysed by magnesium chelatase subunit I: B840_04120.
- Fe2+ => Fe3+. Oxygen + 4 Fe2+ + 4 H+ <=> 4 Fe3+ + 2 H2O (R00078, EC 1.16.3.1). Catalysed by multicopper oxidase: B840_12935.
- Bilirubin beta-diglucuronide => D-Urobilinogen. Bilirubin beta-diglucuronide + 2 H2O + 3 Reduced acceptor <=> D-Urobilinogen + 2 D-Glucuronate + 3 Acceptor (R04979, EC 3.2.1.31). Catalysed by beta-glucuronidase: uidA (B840_10115).
- Heme => Heme O. Heme + H2O + trans,trans-Farnesyl diphosphate <=> Heme O + Diphosphate (R07411, EC 2.5.1.141). Catalysed by heme o synthase: ctaB (B840_06560).
- Heme O => Heme A. Heme O + H2O + 2 Acceptor <=> Heme A + 2 Reduced acceptor (R07412, EC 1.17.99.9). Catalysed by heme a synthase: ctaA (B840_06550).
- Heme => Biliverdin + Fe2+. Heme + 6 Reduced ferredoxin + 3 Oxygen + 6 H+ <=> Biliverdin + Fe2+ + CO + 6 Oxidized ferredoxin + 3 H2O (R11579, EC 1.14.15.20). Catalysed by heme oxygenase (biliverdin-producing, ferredoxin): hmuO (B840_00470).

## Modules complete in this genome
- Heme biosynthesis, bacteria, glutamyl-tRNA => coproporphyrin III => heme (M00926)
